Pathway: alpha-Linolenic acid metabolism - Carassius gibelio (silver crucian carp)
KEGG pathway cgib00592
Organism: Carassius gibelio (silver crucian carp) (Eukaryotes > Animals > Fishes > Cypriniformes)
Projected from a reference pathway through KEGG orthologs, so not all of it need apply to this organism.
Class: Metabolism > Lipid metabolism

Reactions
OPC8-CoA => trans-2-Enoyl-OPC8-CoA. OPC8-CoA + FAD <=> trans-2-Enoyl-OPC8-CoA + FADH2 (R07888, EC 1.3.3.6). Catalysed by acyl-CoA oxidase: acox3 (127962094), acox1 (128016218).
3-Oxo-OPC8-CoA => OPC6-CoA. OPC6-CoA + Acetyl-CoA <=> CoA + 3-Oxo-OPC8-CoA (R07891, EC 2.3.1.16). Catalysed by acetyl-CoA acyltransferase 1: 127946603.
OPC6-CoA => trans-2-Enoyl-OPC6-CoA. OPC6-CoA + FAD <=> trans-2-Enoyl-OPC6-CoA + FADH2 (R07892, EC 1.3.3.6). Catalysed by acyl-CoA oxidase: acox3, acox1.
3-Oxo-OPC6-CoA => OPC4-CoA. OPC4-CoA + Acetyl-CoA <=> CoA + 3-Oxo-OPC6-CoA (R07895, EC 2.3.1.16). Catalysed by acetyl-CoA acyltransferase 1: 127946603.
OPC4-CoA => trans-2-Enoyl-OPC4-CoA. OPC4-CoA + FAD <=> trans-2-Enoyl-OPC4-CoA + FADH2 (R07896, EC 1.3.3.6). Catalysed by acyl-CoA oxidase: acox3, acox1.
3-Oxo-OPC4-CoA => (+)-7-Isojasmonic acid CoA. (+)-7-Isojasmonic acid CoA + Acetyl-CoA <=> CoA + 3-Oxo-OPC4-CoA (R07899, EC 2.3.1.16). Catalysed by acetyl-CoA acyltransferase 1: 127946603.
(9Z,12Z,15Z)-Octadecatrienoic acid => Stearidonic acid. (9Z,12Z,15Z)-Octadecatrienoic acid + Reduced acceptor + Oxygen <=> Stearidonic acid + Acceptor + 2 H2O (R07861, EC 1.14.19.-). Catalysed by acyl-CoA 6-desaturase (Delta-6 desaturase): 127946970, fads2 (128014141).
Phosphatidylcholine => (9Z,12Z,15Z)-Octadecatrienoic acid. Phosphatidylcholine + H2O <=> 1-Acyl-sn-glycero-3-phosphocholine + (9Z,12Z,15Z)-Octadecatrienoic acid (R07859, EC 3.1.1.4). Catalysed by secretory phospholipase A2: 127970713, pla2g10 (127952397), 127963415, 127964176, proca1 (127972205), 127949236, pla2g12a (127977195), 128026677, 128018450, 128018451, 128029355, pla2g3 (128020830); phospholipase B1, membrane-associated: si:dkey-177p2.18 (127984207), 127933494, 127976371, 127938651; cytosolic phospholipase A2: 127951049, 127958220, 127958222, 127958226, 127975981, pla2g4f.2 (127976023), 127938002, 128031646, 128014908, 128014909, 128014910, 128014911, 128015010, 128015011, 128015012, 128015013, 128027394; calcium-independent phospholipase A2: 127943243, 127987925; HRAS-like suppressor 3: rarres3l (127971657), 127971758, 127978634, 128027025, 128027152, 128027155, 128027520.
Phosphatidylcholine => (9Z,12Z,15Z)-Octadecatrienoic acid. Phosphatidylcholine + H2O <=> 2-Acyl-sn-glycero-3-phosphocholine + (9Z,12Z,15Z)-Octadecatrienoic acid (R07860, EC 3.1.1.32). Catalysed by HRAS-like suppressor 3: rarres3l, 127971758, 127978634, 128027025, 128027152, 128027155, 128027520.

Compounds on the reference map, across all species
Phosphatidylcholine; (9S,13S,15Z)-12-Oxophyto-10,15-dienoate; (9Z,15Z)-(13S)-12,13-Epoxyoctadeca-9,11,15-trienoic acid; (9S,13S,15Z)-12-Oxo-10,11-dihydrophyto-15-enoate; 13(S)-HPOT; (9Z,12Z,15Z)-Octadecatrienoic acid; (-)-Jasmonic acid; 3-Hexenol; Methyl jasmonate; Stearidonic acid; Traumatic acid; Traumatin; 3-Hexenal; 12-Oxo-9(Z)-dodecenoic acid; 13(S)-HOT; (+)-7-Isojasmonic acid; (+)-7-Isomethyljasmonate; Etherolenic acid; Colnelenic acid; 9(S)-HPOT; 9-Oxononanoic acid; 3,6-Nonadienal; 9,10-EOT; 10-OPDA; 9(S)-HOT; OPC8-CoA; trans-2-Enoyl-OPC8-CoA; 3-Oxo-OPC8-CoA; OPC6-CoA; trans-2-Enoyl-OPC6-CoA; 3-Oxo-OPC6-CoA; OPC4-CoA; trans-2-Enoyl-OPC4-CoA; 3-Oxo-OPC4-CoA; (+)-7-Isojasmonic acid CoA; 2(R)-HPOT; 2(R)-HOT; Heptadecatrienal; Norlinolenic acid; Volicitin; 17-Hydroxylinolenic acid; (3Z)-Hex-3-en-1-yl acetate; 9-Hydroxy-12-oxo-10(E),15(Z)-octadecadienoic acid; 9-Hydroxy-12-oxo-15(Z)-octadecenoic acid
